# Taylorella equigenitalis CAPM 6629

Carbohydrate-active enzymes of this genome, by CAZy family (locus or protein name [GenBank protein]).
Taxonomy ID: 29575
Lineage: cellular organisms; Bacteria; Pseudomonadati; Pseudomonadota; Betaproteobacteria; Burkholderiales; Alcaligenaceae; Taylorella
Glycoside Hydrolases (GH) in 7 proteins; GlycosylTransferases (GT) in 15 proteins; Carbohydrate Esterases (CE) in 1 proteins; Carbohydrate-Binding Modules (CBM) in 3 proteins

GH3
  TLU_04295 (NagZ) [XBD89212.1]
GH23+CBM50+CBM50
  TLU_06485 [XBD89615.1]
GH31
  TLU_06040 [XBD89533.1]
GH102
  TLU_01045 [XBD90038.1]
GH103
  TLU_02590 [XBD90320.1]
GHnc
  TLU_04140 [XBD89182.1]
  TLU_03930 (MltG) [XBD89141.1]
GT1
  TLU_02945 [XBD90386.1]
GT4
  TLU_01880 [XBD90189.1]
  TLU_01920 [XBD90197.1]
  TLU_01900 [XBD90193.1]
GT9
  TLU_04090 [XBD89172.1]
  TLU_00260 (WaaC) [XBD89883.1]
GT19
  TLU_03870 (LpxB) [XBD89129.1]
GT28
  TLU_06100 (MurG) [XBD89545.1]
GT30
  TLU_00265 [XBD89884.1]
GT51
  TLU_07080 [XBD89727.1]
GT104
  TLU_02905 (EarP) [XBD90378.1]
GT119
  TLU_00780 (RodA) [XBD89986.1]
  TLU_06105 (FtsW) [XBD89546.1]
GT121
  TLU_05785 [XBD89488.1]
GTnc
  TLU_03485 [XBD90487.1]
CE11
  TLU_06070 (LpxC) [XBD89539.1]
CBM50
  TLU_04545 [XBD89260.1]
  TLU_01480 (LysM) [XBD90116.1]